Ligand: AMELX
Organism: Canis lupus familiaris

Receptors in cell-cell communication lists:
CD63: listed by ConnectomeDB2025; inferred from the human pair; PMID 17708745